Gluconeogenesis in Tardibacter chloracetimidivorans

Class: Carbohydrate biosynthesis. Proteins placed by automatic annotation (unreviewed entries).

Member: pyruvate, water dikinase (EC 2.7.9.2). Genes: BSL82_02780 (A0A1L3ZRV8)
  pyruvate + ATP + H2O = phosphoenolpyruvate + AMP + phosphate + 2 H(+) [RHEA:11364]
Member: triose-phosphate isomerase (EC 5.3.1.1). Genes: tpiA (BSL82_01615, A0A1L3ZRA0)
  D-glyceraldehyde 3-phosphate = dihydroxyacetone phosphate [RHEA:18585]
